CTP biosynthesis via de novo pathway in Mycobacterium europaeum

Class: Pyrimidine metabolism. Proteins placed by automatic annotation (unreviewed entries).

Sub-pathway: UDP from UMP (UMPK route)
Step 1 of 1: UMP kinase (EC 2.7.4.22). Genes: pyrH (BN000_05194, A0A0U1DR51)
  UMP + ATP = UDP + ADP [RHEA:24400]

Sub-pathway: CTP from UDP
Step 2 of 2: CTP synthase (glutamine hydrolyzing) (EC 6.3.4.2). Genes: pyrG (BN000_03184, A0A0U1DH59)
  UTP + L-glutamine + ATP + H2O = CTP + L-glutamate + ADP + phosphate + 2 H(+) [RHEA:26426]
  L-glutamine + H2O = L-glutamate + NH4(+) [RHEA:15889]
  UTP + NH4(+) + ATP = CTP + ADP + phosphate + 2 H(+) [RHEA:16597]
